Organism: Thermocrinis albus DSM 14484. Proteins placed by automatic annotation (unreviewed entries).

Sub-pathway: isocitrate from oxaloacetate
Step 2 of 2: aconitate hydratase (EC 4.2.1.3). Genes: Thal_0685 (D3SQ81)
  citrate = D-threo-isocitrate [RHEA:10336]

Sub-pathway: succinate from succinyl-CoA (ligase route)
Step 1 of 1: succinate--CoA ligase (ADP-forming) (EC 6.2.1.5); succinate--CoA ligase (GDP-forming) (EC 6.2.1.4). Genes: sucD (Thal_1156, D3SM08), sucC (Thal_1461, D3SMW0)
  succinate + ATP + CoA = succinyl-CoA + ADP + phosphate [RHEA:17661]
  GTP + succinate + CoA = succinyl-CoA + GDP + phosphate [RHEA:22120]

Not placed at a step:
Other members. Genes: Thal_1455 (D3SMV4)

Pathway: tricarboxylic acid cycle (carbohydrate metabolism) in Thermocrinis albus DSM 14484.
